MapMan bin: Protein homeostasis > autophagy > phagophore expansion > ATG12-ATG5-ATG16 conjugation system > ATG12-conjugation E2 protein (ATG10)
Species: Digitaria exilis
Database: MapMan bin assignment (PLAZA 5.0)
Identifier: 19.3.3.3.4
Parent bin: Protein homeostasis > autophagy > phagophore expansion > ATG12-ATG5-ATG16 conjugation system

Genes assigned to this bin (3):
- Dexi7B01G0012070
- Dexi7A01G0011280
- DexiUA01G0021320
